A KEGG organism pathway
Organism: Geoalkalibacter halelectricus (Prokaryotes > Bacteria > Thermodesulfobacteriota > Geoalkalibacter)
Genes are placed on KEGG's reference pathway by orthology. The organism may not use every step.

Reaction sequence 1
1. UDP-glucose => UDP-glucuronate. UDP-glucose + H2O + 2 NAD+ <=> UDP-glucuronate + 2 NADH + 2 H+ (R00286, EC 1.1.1.22). Catalysed by UDPglucose 6-dehydrogenase: L9S41_10435.
2. UDP-glucuronate <=> UDP-D-galacturonate (R01385, EC 5.1.3.6). Catalysed by UDP-glucuronate 4-epimerase: L9S41_10760.

This pathway is Ascorbate and aldarate metabolism - Geoalkalibacter halelectricus.
KEGG pathway ghc00053
Class: Metabolism > Carbohydrate metabolism

Modules complete in this genome
* UDP-GlcA/GalA biosynthesis, UDP-Glc => UDP-GlcA => UDP-GalA (M00999)
